Pathway: Integrated stress response (ISR) signaling pathway - Rubrobacter xylanophilus
KEGG pathway rxy04156
Organism: Rubrobacter xylanophilus (Prokaryotes > Bacteria > Actinomycetota > Rubrobacter)
Derived from the reference map by orthology, which does not show that the pathway is active here.
Class: Cellular Processes > Cell growth and death

Genes
- Rxyl_R0026: tRNA-Met [K14230]
- Rxyl_R0041: tRNA-Met [K14230]
- Rxyl_R0045: tRNA-Met [K14230]
- Rxyl_0784: Chaperone DnaK [K04043]
- Rxyl_0814: chaperonin GroEL [K04077; EC 5.6.1.7]
